Fatty acid biosynthesis - Latilactobacillus sakei subsp. sakei
KEGG pathway lsa00061
Organism: Latilactobacillus sakei subsp. sakei (Prokaryotes > Bacteria > Bacilli > Latilactobacillus)
The steps and any description are KEGG's general ones. This genome's genes are matched to them by orthology.
Class: Metabolism > Lipid metabolism

Fatty acid biosynthesis, elongation (module M00083, complete in this genome)
(1) Acetyl-[acyl-carrier protein] + Malonyl-[acyl-carrier protein] => Acetoacetyl-[acp]. Acetyl-[acyl-carrier protein] + Malonyl-[acyl-carrier protein] <=> Acetoacetyl-[acp] + CO2 + Acyl-carrier protein (R04355, EC 2.3.1.179). Catalysed by 3-oxoacyl-[acyl-carrier-protein] synthase II: fabF (LCA_0817).
(2) Acetoacetyl-[acp] <=> (3R)-3-Hydroxybutanoyl-[acyl-carrier protein]. (3R)-3-Hydroxybutanoyl-[acyl-carrier protein] + NADP+ <=> Acetoacetyl-[acp] + NADPH + H+ (R04533, EC 1.1.1.100). Catalysed by 3-oxoacyl-[acyl-carrier protein] reductase: LCA_0454, LCA_0484, fabG (LCA_0816).
(3) (3R)-3-Hydroxybutanoyl-[acyl-carrier protein] <=> But-2-enoyl-[acyl-carrier protein]. (3R)-3-Hydroxybutanoyl-[acyl-carrier protein] <=> But-2-enoyl-[acyl-carrier protein] + H2O (R04428, EC 4.2.1.59). Catalysed by 3-hydroxyacyl-[acyl-carrier-protein] dehydratase: fabZ1 (LCA_0812), fabZ2 (LCA_0819).
(4) But-2-enoyl-[acyl-carrier protein] <=> Butyryl-[acp]. Butyryl-[acp] + NAD+ <=> But-2-enoyl-[acyl-carrier protein] + NADH + H+ (R04429, EC 1.3.1.9). Catalysed by enoyl-[acyl-carrier protein] reductase I: fabI (LCA_0823). Alternatively: Butyryl-[acp] + NADP+ <=> But-2-enoyl-[acyl-carrier protein] + NADPH + H+ (R04430, EC 1.3.1.10). Catalysed by enoyl-[acyl-carrier protein] reductase I: fabI.
(5) Butyryl-[acp] + Malonyl-[acyl-carrier protein] => 3-Oxohexanoyl-[acp]. Butyryl-[acp] + Malonyl-[acyl-carrier protein] <=> 3-Oxohexanoyl-[acp] + CO2 + Acyl-carrier protein (R04952, EC 2.3.1.179). Catalysed by 3-oxoacyl-[acyl-carrier-protein] synthase II: fabF.
(6) 3-Oxohexanoyl-[acp] <=> (3R)-3-Hydroxyhexanoyl-[acyl-carrier protein]. (3R)-3-Hydroxyhexanoyl-[acyl-carrier protein] + NADP+ <=> 3-Oxohexanoyl-[acp] + NADPH + H+ (R04953, EC 1.1.1.100). Catalysed by 3-oxoacyl-[acyl-carrier protein] reductase: LCA_0454, LCA_0484, fabG.
(7) (3R)-3-Hydroxyhexanoyl-[acyl-carrier protein] <=> trans-Hex-2-enoyl-[acp]. (3R)-3-Hydroxyhexanoyl-[acyl-carrier protein] <=> trans-Hex-2-enoyl-[acp] + H2O (R04954, EC 4.2.1.59). Catalysed by 3-hydroxyacyl-[acyl-carrier-protein] dehydratase: fabZ1, fabZ2.
(8) trans-Hex-2-enoyl-[acp] <=> Hexanoyl-[acp]. Hexanoyl-[acp] + NAD+ <=> trans-Hex-2-enoyl-[acp] + NADH + H+ (R04955, EC 1.3.1.9). Catalysed by enoyl-[acyl-carrier protein] reductase I: fabI. Alternatively: Hexanoyl-[acp] + NADP+ <=> trans-Hex-2-enoyl-[acp] + NADPH + H+ (R04956, EC 1.3.1.10). Catalysed by enoyl-[acyl-carrier protein] reductase I: fabI.
(9) Hexanoyl-[acp] + Malonyl-[acyl-carrier protein] => 3-Oxooctanoyl-[acp]. Hexanoyl-[acp] + Malonyl-[acyl-carrier protein] <=> 3-Oxooctanoyl-[acp] + CO2 + Acyl-carrier protein (R04957, EC 2.3.1.179). Catalysed by 3-oxoacyl-[acyl-carrier-protein] synthase II: fabF.
(10) 3-Oxooctanoyl-[acp] <=> (3R)-3-Hydroxyoctanoyl-[acyl-carrier protein]. (3R)-3-Hydroxyoctanoyl-[acyl-carrier protein] + NADP+ <=> 3-Oxooctanoyl-[acp] + NADPH + H+ (R04536, EC 1.1.1.100). Catalysed by 3-oxoacyl-[acyl-carrier protein] reductase: LCA_0454, LCA_0484, fabG.
(11) (3R)-3-Hydroxyoctanoyl-[acyl-carrier protein] <=> trans-Oct-2-enoyl-[acp]. (3R)-3-Hydroxyoctanoyl-[acyl-carrier protein] <=> trans-Oct-2-enoyl-[acp] + H2O (R04537, EC 4.2.1.59). Catalysed by 3-hydroxyacyl-[acyl-carrier-protein] dehydratase: fabZ1, fabZ2.
(12) trans-Oct-2-enoyl-[acp] <=> Octanoyl-[acp]. Octanoyl-[acp] + NAD+ <=> trans-Oct-2-enoyl-[acp] + NADH + H+ (R04958, EC 1.3.1.9). Catalysed by enoyl-[acyl-carrier protein] reductase I: fabI. Alternatively: Octanoyl-[acp] + NADP+ <=> trans-Oct-2-enoyl-[acp] + NADPH + H+ (R04959, EC 1.3.1.10). Catalysed by enoyl-[acyl-carrier protein] reductase I: fabI.
(13) Octanoyl-[acp] + Malonyl-[acyl-carrier protein] => 3-Oxodecanoyl-[acp]. Octanoyl-[acp] + Malonyl-[acyl-carrier protein] <=> 3-Oxodecanoyl-[acp] + CO2 + Acyl-carrier protein (R04960, EC 2.3.1.179). Catalysed by 3-oxoacyl-[acyl-carrier-protein] synthase II: fabF.
(14) 3-Oxodecanoyl-[acp] <=> (3R)-3-Hydroxydecanoyl-[acyl-carrier protein]. (3R)-3-Hydroxydecanoyl-[acyl-carrier protein] + NADP+ <=> 3-Oxodecanoyl-[acp] + NADPH (R04534, EC 1.1.1.100). Catalysed by 3-oxoacyl-[acyl-carrier protein] reductase: LCA_0454, LCA_0484, fabG.
(15) (3R)-3-Hydroxydecanoyl-[acyl-carrier protein] <=> trans-Dec-2-enoyl-[acp]. (3R)-3-Hydroxydecanoyl-[acyl-carrier protein] <=> trans-Dec-2-enoyl-[acp] + H2O (R04535, EC 4.2.1.59). Catalysed by 3-hydroxyacyl-[acyl-carrier-protein] dehydratase: fabZ1, fabZ2.
(16) trans-Dec-2-enoyl-[acp] <=> Decanoyl-[acp]. Decanoyl-[acp] + NAD+ <=> trans-Dec-2-enoyl-[acp] + NADH + H+ (R04961, EC 1.3.1.9). Catalysed by enoyl-[acyl-carrier protein] reductase I: fabI. Alternatively: Decanoyl-[acp] + NADP+ <=> trans-Dec-2-enoyl-[acp] + NADPH + H+ (R04962, EC 1.3.1.10). Catalysed by enoyl-[acyl-carrier protein] reductase I: fabI.
(17) Decanoyl-[acp] + Malonyl-[acyl-carrier protein] => 3-Oxododecanoyl-[acp]. Decanoyl-[acp] + Malonyl-[acyl-carrier protein] <=> 3-Oxododecanoyl-[acp] + CO2 + Acyl-carrier protein (R04963, EC 2.3.1.179). Catalysed by 3-oxoacyl-[acyl-carrier-protein] synthase II: fabF.
(18) 3-Oxododecanoyl-[acp] <=> (3R)-3-Hydroxydodecanoyl-[acyl-carrier protein]. (3R)-3-Hydroxydodecanoyl-[acyl-carrier protein] + NADP+ <=> 3-Oxododecanoyl-[acp] + NADPH + H+ (R04964, EC 1.1.1.100). Catalysed by 3-oxoacyl-[acyl-carrier protein] reductase: LCA_0454, LCA_0484, fabG.
(19) (3R)-3-Hydroxydodecanoyl-[acyl-carrier protein] <=> trans-Dodec-2-enoyl-[acp]. (3R)-3-Hydroxydodecanoyl-[acyl-carrier protein] <=> trans-Dodec-2-enoyl-[acp] + H2O (R04965, EC 4.2.1.59). Catalysed by 3-hydroxyacyl-[acyl-carrier-protein] dehydratase: fabZ1, fabZ2.
(20) trans-Dodec-2-enoyl-[acp] <=> Dodecanoyl-[acyl-carrier protein]. Dodecanoyl-[acyl-carrier protein] + NAD+ <=> trans-Dodec-2-enoyl-[acp] + NADH + H+ (R04724, EC 1.3.1.9). Catalysed by enoyl-[acyl-carrier protein] reductase I: fabI. Alternatively: Dodecanoyl-[acyl-carrier protein] + NADP+ <=> trans-Dodec-2-enoyl-[acp] + NADPH + H+ (R04725, EC 1.3.1.10). Catalysed by enoyl-[acyl-carrier protein] reductase I: fabI.
(21) Dodecanoyl-[acyl-carrier protein] + Malonyl-[acyl-carrier protein] => 3-Oxotetradecanoyl-[acp]. Dodecanoyl-[acyl-carrier protein] + Malonyl-[acyl-carrier protein] <=> 3-Oxotetradecanoyl-[acp] + CO2 + Acyl-carrier protein (R04726, EC 2.3.1.179). Catalysed by 3-oxoacyl-[acyl-carrier-protein] synthase II: fabF.
(22) 3-Oxotetradecanoyl-[acp] <=> (3R)-3-Hydroxytetradecanoyl-[acyl-carrier protein]. (3R)-3-Hydroxytetradecanoyl-[acyl-carrier protein] + NADP+ <=> 3-Oxotetradecanoyl-[acp] + NADPH + H+ (R04566, EC 1.1.1.100). Catalysed by 3-oxoacyl-[acyl-carrier protein] reductase: LCA_0454, LCA_0484, fabG.
(23) (3R)-3-Hydroxytetradecanoyl-[acyl-carrier protein] <=> trans-Tetradec-2-enoyl-[acp]. (3R)-3-Hydroxytetradecanoyl-[acyl-carrier protein] <=> trans-Tetradec-2-enoyl-[acp] + H2O (R04568, EC 4.2.1.59). Catalysed by 3-hydroxyacyl-[acyl-carrier-protein] dehydratase: fabZ1, fabZ2.
(24) trans-Tetradec-2-enoyl-[acp] <=> Tetradecanoyl-[acp]. Tetradecanoyl-[acp] + NAD+ <=> trans-Tetradec-2-enoyl-[acp] + NADH + H+ (R04966, EC 1.3.1.9). Catalysed by enoyl-[acyl-carrier protein] reductase I: fabI. Alternatively: Tetradecanoyl-[acp] + NADP+ <=> trans-Tetradec-2-enoyl-[acp] + NADPH + H+ (R04967, EC 1.3.1.10). Catalysed by enoyl-[acyl-carrier protein] reductase I: fabI.
(25) Tetradecanoyl-[acp] + Malonyl-[acyl-carrier protein] => 3-Oxohexadecanoyl-[acp]. Tetradecanoyl-[acp] + Malonyl-[acyl-carrier protein] <=> 3-Oxohexadecanoyl-[acp] + CO2 + Acyl-carrier protein (R04968, EC 2.3.1.179). Catalysed by 3-oxoacyl-[acyl-carrier-protein] synthase II: fabF.
(26) 3-Oxohexadecanoyl-[acp] <=> (3R)-3-Hydroxypalmitoyl-[acyl-carrier protein]. (3R)-3-Hydroxypalmitoyl-[acyl-carrier protein] + NADP+ <=> 3-Oxohexadecanoyl-[acp] + NADPH + H+ (R04543, EC 1.1.1.100). Catalysed by 3-oxoacyl-[acyl-carrier protein] reductase: LCA_0454, LCA_0484, fabG.
(27) (3R)-3-Hydroxypalmitoyl-[acyl-carrier protein] <=> trans-Hexadec-2-enoyl-[acp]. (3R)-3-Hydroxypalmitoyl-[acyl-carrier protein] <=> trans-Hexadec-2-enoyl-[acp] + H2O (R04544, EC 4.2.1.59). Catalysed by 3-hydroxyacyl-[acyl-carrier-protein] dehydratase: fabZ1, fabZ2.
(28) trans-Hexadec-2-enoyl-[acp] <=> Hexadecanoyl-[acp]. Hexadecanoyl-[acp] + NAD+ <=> trans-Hexadec-2-enoyl-[acp] + NADH + H+ (R04969, EC 1.3.1.9). Catalysed by enoyl-[acyl-carrier protein] reductase I: fabI. Alternatively: Hexadecanoyl-[acp] + NADP+ <=> trans-Hexadec-2-enoyl-[acp] + NADPH + H+ (R04970, EC 1.3.1.10). Catalysed by enoyl-[acyl-carrier protein] reductase I: fabI.

Fatty acid biosynthesis, initiation (module M00082, complete in this genome)
(1) Acetyl-CoA <=> Malonyl-CoA. ATP + Acetyl-CoA + HCO3- <=> ADP + Orthophosphate + Malonyl-CoA (R00742, EC 6.4.1.2). Catalysed by acetyl-CoA carboxylase, biotin carboxylase subunit: accC (LCA_0820); acetyl-CoA carboxylase carboxyl transferase subunit alpha: accA (LCA_0822); acetyl-CoA carboxylase carboxyl transferase subunit beta: accD (LCA_0821); acetyl-CoA carboxylase biotin carboxyl carrier protein: accB (LCA_0818).
(2) Malonyl-CoA => Malonyl-[acyl-carrier protein]. Malonyl-CoA + Acyl-carrier protein <=> CoA + Malonyl-[acyl-carrier protein] (R01626, EC 2.3.1.39). Catalysed by [acyl-carrier-protein] S-malonyltransferase: fabD (LCA_0815).
(3) From the substrate of step 1: Acetyl-CoA => Acetyl-[acyl-carrier protein]. Reaction R01624. No gene is listed for this step.
(4) Acetyl-[acyl-carrier protein] + Malonyl-[acyl-carrier protein] => Acetoacetyl-[acp]. Reaction R04355 (fabF), as in step 1 of module M00083.
- Alternative to steps 3-4: Acetyl-CoA + Malonyl-[acyl-carrier protein] => Acetoacetyl-[acp]. Acetyl-CoA + Malonyl-[acyl-carrier protein] <=> Acetoacetyl-[acp] + CoA + CO2 (R10707, EC 2.3.1.180). Catalysed by 3-oxoacyl-[acyl-carrier-protein] synthase III: fabH (LCA_0813).

Further reactions
- Acyl-[acyl-carrier protein] + Malonyl-[acyl-carrier protein] => 3-Oxoacyl-[acyl-carrier protein]. Acyl-[acyl-carrier protein] + Malonyl-[acyl-carrier protein] <=> 3-Oxoacyl-[acyl-carrier protein] + CO2 + Acyl-carrier protein (R02768, EC 2.3.1.179). Catalysed by 3-oxoacyl-[acyl-carrier-protein] synthase II: fabF.
- 3-Oxoacyl-[acyl-carrier protein] <=> (3R)-3-Hydroxyacyl-[acyl-carrier protein]. (3R)-3-Hydroxyacyl-[acyl-carrier protein] + NADP+ <=> 3-Oxoacyl-[acyl-carrier protein] + NADPH + H+ (R02767, EC 1.1.1.100). Catalysed by 3-oxoacyl-[acyl-carrier protein] reductase: LCA_0454, LCA_0484, fabG.
- (3R)-3-Hydroxyacyl-[acyl-carrier protein] <=> trans-2,3-Dehydroacyl-[acyl-carrier protein]. (3R)-3-Hydroxyacyl-[acyl-carrier protein] <=> trans-2,3-Dehydroacyl-[acyl-carrier protein] + H2O (R10208, EC 4.2.1.59). Catalysed by 3-hydroxyacyl-[acyl-carrier-protein] dehydratase: fabZ1, fabZ2.
- trans-2,3-Dehydroacyl-[acyl-carrier protein] <=> Acyl-[acyl-carrier protein]. Acyl-[acyl-carrier protein] + NAD+ <=> trans-2,3-Dehydroacyl-[acyl-carrier protein] + NADH + H+ (R01403, EC 1.3.1.9). Catalysed by enoyl-[acyl-carrier protein] reductase I: fabI.
- trans-2,3-Dehydroacyl-[acyl-carrier protein] <=> Acyl-[acyl-carrier protein]. Acyl-[acyl-carrier protein] + NADP+ <=> trans-2,3-Dehydroacyl-[acyl-carrier protein] + NADPH + H+ (R01404, EC 1.3.1.10). Catalysed by enoyl-[acyl-carrier protein] reductase I: fabI.
- Hexadecanoyl-[acp] + Malonyl-[acyl-carrier protein] => 3-Oxostearoyl-[acp]. Hexadecanoyl-[acp] + Malonyl-[acyl-carrier protein] <=> 3-Oxostearoyl-[acp] + Acyl-carrier protein + CO2 (R07762, EC 2.3.1.179). Catalysed by 3-oxoacyl-[acyl-carrier-protein] synthase II: fabF.
- 3-Oxostearoyl-[acp] <=> (3R)-3-Hydroxyoctadecanoyl-[acyl-carrier protein]. 3-Oxostearoyl-[acp] + NADPH + H+ <=> (3R)-3-Hydroxyoctadecanoyl-[acyl-carrier protein] + NADP+ (R07763, EC 1.1.1.100). Catalysed by 3-oxoacyl-[acyl-carrier protein] reductase: LCA_0454, LCA_0484, fabG.
- (3R)-3-Hydroxyoctadecanoyl-[acyl-carrier protein] <=> (2E)-Octadecenoyl-[acp]. (3R)-3-Hydroxyoctadecanoyl-[acyl-carrier protein] <=> (2E)-Octadecenoyl-[acp] + H2O (R07764, EC 2.3.1.-, 4.2.1.-). Catalysed by 3-hydroxyacyl-[acyl-carrier-protein] dehydratase: fabZ1, fabZ2.
- (2E)-Octadecenoyl-[acp] <=> Octadecanoyl-[acyl-carrier protein]. (2E)-Octadecenoyl-[acp] + NADH + H+ <=> Octadecanoyl-[acyl-carrier protein] + NAD+ (R07765, EC 1.3.1.9). Catalysed by enoyl-[acyl-carrier protein] reductase I: fabI.

Other genes on the map
- acp (LCA_0701): Acyl carrier protein (ACP) [K02078]
- acpP (LCA_0814): Acyl carrier protein [K02078]

Modules complete in this genome
- Fatty acid biosynthesis, initiation (M00082)
- Fatty acid biosynthesis, elongation (M00083)
